Clusters of the STRING functional association network
Organism: Bradyrhizobium elkanii

Aromatic amino acid biosynthesis: aroA, trpF, trpB, trpA, aroB, aroK, KIU49841.1, aroQ, KIU46380.1, aroC, KIU44650.1, aroE-2, aroE, trpD, trpC
Chorismate biosynthetic process: aroA, aroB, aroK, KIU49841.1, aroC, aroE-2
Tryptophan biosynthesis: trpF, trpB, trpA, KIU46380.1, KIU44650.1, trpD, trpC
Aromatic amino acid family biosynthetic process, prephenate pathway, and Novobiocin biosynthesis: KIU48353.1, KIU47323.1, hisC-2, KIU46695.1, aatA
Protein targeting, and Translocation: KIU54644.1, ftsY, secE, ffh, secB, secA, KIU49576.1, yidC, yajC, secD, secF, secG
Histidine biosynthetic process: hisB, hisH, hisA, hisF, hisE1, hisC, KIU49214.1, hisG, hisD, hisE, hisI
Histidine biosynthesis: hisB, hisH, hisA, hisF, hisE1, hisI
Biosynthesis of siderophore group nonribosomal peptides, and Polyamine biosynthetic process: KIU46381.1, KIU46382.1, KIU46383.1, KIU46384.1, KIU46385.1
Protein transport by the Sec complex, and Protein carrier chaperone: secE, yidC, secD, secF, secG
Lysine biosynthesis, and Arginine metabolic process: rocD, dapF, speF, lysA, argH, dapB, KIU50677.1, KIU50655.1, asd, argG, KIU50121.1, argJ, lysC, KIU49461.1, KIU49509.1, KIU49529.1, dapA, argB, dapD_2, dapE, KIU48598.1, argD, asd-2, KIU47959.1, KIU47960.1, argC, argC-2, KIU48010.1, KIU48011.1, KIU48022.1, KIU47545.1, dapD, argD-2, argF, KIU45978.1, hpnO, KIU45506.1, KIU45511.1, KIU44555.1, dapA-2, dapA-3, KIU43248.1, KIU43416.1, KIU43457.1
Lysine biosynthesis, and Arginine metabolic process: rocD, dapF, speF, lysA, argH, dapB, KIU50677.1, KIU50655.1, asd, argG, KIU50121.1, argJ, lysC, KIU49461.1, KIU49509.1, dapA, argB, dapD_2, dapE, KIU48598.1, argD, asd-2, argC, argC-2, KIU48010.1, KIU48011.1, KIU48022.1, argD-2, argF, KIU45978.1, hpnO, KIU45506.1, KIU45511.1, dapA-2, dapA-3, KIU43248.1, KIU43416.1, KIU43457.1
Arginine metabolic process, and Succinyl-diaminopimelate desuccinylase activity: rocD, speF, argH, KIU50677.1, argG, KIU50121.1, argJ, KIU49461.1, argB, dapD_2, dapE, KIU48598.1, argD, argC, argC-2, argD-2, argF, KIU45978.1, hpnO, KIU45506.1, KIU45511.1, KIU43248.1, KIU43416.1, KIU43457.1
Arginine metabolic process, and Ornithine/DAP/Arg decarboxylase: rocD, speF, argH, KIU50677.1, argG, argJ, KIU49461.1, argB, KIU48598.1, argD, argC, argC-2, argD-2, argF, KIU45978.1, hpnO, KIU43416.1
Arginine biosynthetic process: KIU50677.1, argG, argJ, KIU49461.1, argB, argD, argC, argC-2, argD-2, argF, KIU45978.1
Arginine biosynthesis: argJ, argB, argD, argC, argC-2, argD-2
Arginine metabolic process, and Ornithine/DAP/Arg decarboxylase: rocD, speF, argH, KIU48598.1, hpnO, KIU43416.1
Monobactam biosynthesis: dapB, KIU50655.1, asd, lysC, KIU49509.1, dapA, asd-2, KIU48011.1, KIU48022.1, dapA-2, dapA-3
Threonine biosynthesis, and Schiff base-forming aldolase, active site: asd, lysC, dapA, asd-2, KIU48011.1
Mixed, incl. Organic phosphonate biosynthetic process, and Cell-cell adhesion: KIU51587.1, KIU51588.1, KIU50660.1, KIU49795.1, KIU49612.1, KIU49472.1, KIU45375.1, KIU45376.1, KIU45377.1, KIU45547.1, KIU45548.1, KIU44132.1, KIU43598.1
Organic phosphonate biosynthetic process: KIU51587.1, KIU51588.1, KIU49612.1, KIU49472.1, KIU45375.1, KIU45376.1
Oxidative phosphorylation, and Cytochrome c: KIU52860.1, KIU51964.1, KIU51966.1, KIU51967.1, KIU51968.1, KIU51969.1, KIU51970.1, KIU51987.1, KIU51841.1, KIU50849.1, KIU50670.1, KIU50671.1, KIU50649.1, KIU50057.1, KIU49179.1, KIU49308.1, KIU49181.1, cycA, KIU49326.1, KIU48001.1, KIU47150.1, KIU46693.1, KIU46707.1, coxC, ctaG, ctaB, ctaD, coxB, KIU46746.1, KIU45789.1, KIU45348.1, nuoE, KIU44651.1, petA, KIU44688.1, KIU44844.1, KIU44115.1, KIU44133.1, KIU44177.1, nuoN, KIU42958.1, KIU42959.1, nuoK, nuoJ, nuoI, nuoH, KIU42964.1, KIU42965.1, KIU42966.1, KIU42967.1, nuoE-2, nuoD, nuoC, nuoB, nuoA, KIU42973.1, KIU42974.1, ctaA, KIU43175.1, KIU43595.1
Oxidoreduction-driven active transmembrane transporter activity, and Oxidative phosphorylation: KIU52860.1, KIU51964.1, KIU51966.1, KIU51967.1, KIU51968.1, KIU51969.1, KIU51970.1, KIU51987.1, KIU51841.1, KIU50849.1, KIU50649.1, KIU50057.1, KIU49179.1, KIU49308.1, KIU49181.1, cycA, KIU49326.1, KIU48001.1, KIU47150.1, KIU46693.1, KIU46707.1, coxC, ctaG, ctaB, ctaD, coxB, KIU46746.1, KIU45789.1, KIU45348.1, nuoE, KIU44651.1, petA, KIU44688.1, KIU44844.1, KIU44115.1, KIU44133.1, KIU44177.1, nuoN, KIU42958.1, KIU42959.1, nuoK, nuoJ, nuoI, nuoH, KIU42964.1, KIU42966.1, nuoE-2, nuoD, nuoC, nuoB, nuoA, ctaA, KIU43175.1, KIU43595.1
Oxidoreduction-driven active transmembrane transporter activity, and Oxidative phosphorylation: KIU51966.1, KIU51967.1, KIU51968.1, KIU51969.1, KIU51970.1, KIU51987.1, KIU51841.1, KIU50849.1, KIU50057.1, KIU49179.1, KIU49308.1, KIU49181.1, cycA, KIU49326.1, KIU47150.1, KIU46693.1, KIU46707.1, coxC, ctaG, ctaB, ctaD, coxB, KIU45789.1, KIU45348.1, nuoE, KIU44651.1, petA, KIU44688.1, KIU44844.1, KIU44133.1, KIU44177.1, nuoN, KIU42958.1, KIU42959.1, nuoK, nuoJ, nuoI, nuoH, KIU42964.1, KIU42966.1, nuoE-2, nuoD, nuoC, nuoB, nuoA, ctaA, KIU43595.1
NADH dehydrogenase (quinone) activity, and NADH-quinone oxidoreductase subunit E, N-terminal: KIU51841.1, KIU50849.1, KIU50057.1, KIU49179.1, KIU49308.1, KIU49326.1, KIU45789.1, KIU45348.1, nuoE, KIU44651.1, KIU44844.1, KIU44133.1, KIU44177.1, nuoN, KIU42958.1, KIU42959.1, nuoK, nuoJ, nuoI, nuoH, KIU42964.1, KIU42966.1, nuoE-2, nuoD, nuoC, nuoB, nuoA, KIU43595.1
Quinone, and Proton-conducting membrane transporter: nuoN, KIU42958.1, KIU42959.1, nuoK, nuoJ, nuoI, nuoH, KIU42964.1, nuoE-2, nuoD, nuoC, nuoB, nuoA
Mixed, incl. Peptidase M16, N-terminal, and Respiratory-chain NADH dehydrogenase 51 Kd subunit: KIU51841.1, KIU50849.1, KIU50057.1, KIU49179.1, KIU49308.1, KIU49326.1, KIU45789.1, KIU45348.1, KIU44651.1, KIU44844.1, KIU44133.1, KIU44177.1, KIU43595.1
Mixed, incl. Peptidase M16, N-terminal, and 4Fe-4S dicluster domain: KIU50849.1, KIU49179.1, KIU49308.1, KIU49326.1, KIU45348.1, KIU44651.1, KIU44133.1
Mixed, incl. Thioredoxin-like [2Fe-2S] ferredoxin, and 4Fe-4S binding domain: KIU50057.1, KIU45789.1, KIU44844.1, KIU44177.1, KIU43595.1
Mixed, incl. Oxidoreductase activity, acting on a heme group of donors, and Cytochrome c, class IA/ IB: KIU51966.1, KIU51967.1, KIU51968.1, KIU51969.1, KIU51970.1, KIU51987.1, KIU49181.1, cycA, KIU47150.1, KIU46693.1, KIU46707.1, coxC, ctaG, ctaB, ctaD, coxB, petA, ctaA
Mixed, incl. Copper, and Cytochrome c, class IA/ IB: KIU49181.1, cycA, KIU47150.1, KIU46693.1, KIU46707.1, coxC, ctaG, ctaB, ctaD, coxB, petA, ctaA
Aminoacyl-tRNA synthetase: KIU51036.1, metG, pheT, pheS, trpS, leuS, hisS, ileS, valS, metG-2, tyrS, argS, serS, aspS, KIU44000.1, gltX, proS
Copper, and Rieske iron-sulphur protein: KIU47150.1, coxC, ctaD, coxB, petA
Aminoacyl-tRNA synthetase: KIU51036.1, metG, pheT, pheS, leuS, ileS, metG-2, tyrS, argS, gltX, proS
Cytochrome bo3 ubiquinol oxidase activity, and SURF1 family: KIU51967.1, KIU51968.1, KIU51969.1, KIU51970.1, KIU51987.1
Cytochrome c, and Molydopterin dinucleotide binding domain: KIU52860.1, KIU51964.1, KIU50649.1, KIU48001.1, KIU46746.1, KIU44115.1, KIU43175.1
Aminoacyl-tRNA synthetase, class I, conserved site: leuS, ileS, argS, gltX, proS
Mixed, incl. Citrate metabolic process, and Protein of unknown function DUF1127: KIU46844.1, KIU46846.1, KIU46950.1, KIU46847.1, tcuB
Mixed, incl. Oxidoreductase activity, acting on a sulfur group of donors, quinone or similar compound as acceptor, and Cytochrome b561, bacterial/Ni-hydrogenase: KIU50025.1, KIU50026.1, KIU50027.1, KIU47722.1, KIU47723.1
Endoribonuclease L-PSP, and FAD binding domain: KIU49771.1, KIU49772.1, KIU49773.1, KIU46464.1, KIU46465.1, KIU43603.1
Mixed, incl. FAD binding domain , and Prenyltransferase: KIU51943.1, KIU51944.1, KIU51945.1, KIU51946.1, KIU47335.1, KIU47336.1, KIU42976.1, KIU43178.1, KIU43179.1, KIU43180.1, KIU43181.1, KIU43182.1
